Alpha-ribazole biosynthesis in Burkholderia paludis

Class: Nucleoside biosynthesis. Proteins placed by automatic annotation (unreviewed entries).

Sub-pathway: alpha-ribazole from 5,6-dimethylbenzimidazole
Step 1 of 2: nicotinate-nucleotide--dimethylbenzimidazole phosphoribosyltransferase (EC 2.4.2.21). Genes: cobT (BPA30113_01781, A0A6J5DRB8)
  5,6-dimethylbenzimidazole + nicotinate beta-D-ribonucleotide = alpha-ribazole 5'-phosphate + nicotinate + H(+) [RHEA:11196]
